EMBL GEMs Selenihalanaerobacter shriftii ATCC BAA 73: Glycine and Serine Metabolism
Organism: Selenihalanaerobacter shriftii ATCC BAA 73
7 reactions and 12 genes.
The model file names no subsystems; reactions are grouped by the subsystem or pathway that their identifiers have in BiGG, VMH, KEGG or MetaCyc, so a group may be only a fragment of its pathway.

1. Alanine glyoxylate aminotransferase  irreversible (AGTi), EC 2.6.1.44
   L-Alanine + Glyoxylate <-> Glycine + Pyruvate  (cytosol)
   Genes: WP_078811045.1

2. Glycine hydroxymethyltransferase, reversible (GHMT2r), EC 2.1.2.1
   L-Serine + 5,6,7,8-Tetrahydrofolate <-> Glycine + H2O + 5,10-Methylenetetrahydrofolate  (cytosol)
   Genes: WP_078809473.1 or WP_078810651.1

3. Glycine C-acetyltransferase (GLYAT), EC 2.3.1.37
   Acetyl-CoA + Glycine <-> L-2-Amino-3-oxobutanoate + CoA  (cytosol)
   Genes: WP_078808859.1

4. Phosphoglycerate dehydrogenase (PGCD), EC 1.1.1.95
   3-Phospho-D-glycerate + NAD+ -> 3-Phosphohydroxypyruvate + H+ + NADH  (cytosol)
   Genes: WP_078810894.1 or WP_078811044.1

5. Phosphoserine transaminase (PSERT), EC 2.6.1.52
   3-Phosphohydroxypyruvate + L-Glutamate -> 2-Oxoglutarate + O-Phospho-L-serine  (cytosol)

6. Phosphoserine phosphatase (L-serine) (PSP_L), EC 3.1.3.3
   H2O + O-Phospho-L-serine -> Phosphate + L-Serine  (cytosol)
   Genes: WP_078808546.1 or WP_078808980.1

7. L-serine deaminase (SERD_L), EC 4.3.1.19
   L-Serine -> Ammonium + Pyruvate  (cytosol)
   Genes: WP_078811035.1 or WP_078811203.1 or (WP_078811060.1 and WP_078811061.1)

Genes: WP_078811045.1, WP_078809473.1, WP_078810651.1, WP_078808859.1, WP_078810894.1, WP_078811044.1, WP_078808546.1, WP_078808980.1, WP_078811035.1, WP_078811203.1, WP_078811060.1, WP_078811061.1